Organism: Streptomyces griseorubiginosus. Proteins placed by automatic annotation (unreviewed entries).

Member: 6-carboxytetrahydropterin synthase (EC 4.1.2.50). Genes: AQJ54_14950 (A0A117NZC3)
  7,8-dihydroneopterin 3'-triphosphate + H2O = 6-carboxy-5,6,7,8-tetrahydropterin + triphosphate + acetaldehyde + 2 H(+) [RHEA:27966]

Pathway: 7-cyano-7-deazaguanine biosynthesis (purine metabolism) in Streptomyces griseorubiginosus.
